D-ribose degradation in Mesorhizobium hawassense

Class: Carbohydrate metabolism. Proteins placed by automatic annotation (unreviewed entries).

Sub-pathway: D-ribose 5-phosphate from beta-D-ribopyranose
Step 2 of 2: ribokinase (EC 2.7.1.15). Genes: rbsK (DPM33_16985, A0A330HSX9), rbsK (DPM33_06630, A0A330HV44)
  D-ribose + ATP = D-ribose 5-phosphate + ADP + H(+) [RHEA:13697]
